Organism: Homo sapiens

Components:
KCTD13 (BTB/POZ domain-containing adapter for CUL3-mediated RhoA degradation protein 1, UniProt Q8WZ19)
PRIMPOL (DNA-directed primase/polymerase protein, UniProt Q96LW4)
TWNK (Twinkle mtDNA helicase, UniProt Q96RR1)

hu.MAP: huMAP3_13053.1
Evidence: machine learning method evidence used in automatic assertion (ECO:0008004)

Complex: Predicted complex KCTD13-PRIMPOL-TWNK
Complex Portal accession: CPX-12131